Organism: Azospirillum humicireducens. Proteins placed by automatic annotation (unreviewed entries).

Sub-pathway: L-tryptophan from chorismate
Step 1 of 5: anthranilate synthase (EC 4.1.3.27). Genes: A6A40_05775 (A0A160JIX1), trpE (A6A40_04380, A0A161JB77)
  chorismate + L-glutamine = anthranilate + pyruvate + L-glutamate + H(+) [RHEA:21732]
Step 2 of 5: anthranilate phosphoribosyltransferase (EC 2.4.2.18). Genes: trpD (A6A40_04650, A0A161JB83)
  N-(5-phospho-beta-D-ribosyl)anthranilate + diphosphate = 5-phospho-alpha-D-ribose 1-diphosphate + anthranilate [RHEA:11768]
Step 3 of 5: phosphoribosylanthranilate isomerase (EC 5.3.1.24). Genes: trpF (A6A40_10820, A0A161IU81)
  N-(5-phospho-beta-D-ribosyl)anthranilate = 1-(2-carboxyphenylamino)-1-deoxy-D-ribulose 5-phosphate [RHEA:21540]
Step 4 of 5: indole-3-glycerol-phosphate synthase (EC 4.1.1.48). Genes: trpC (A6A40_04645, A0A160JEM1)
  1-(2-carboxyphenylamino)-1-deoxy-D-ribulose 5-phosphate + H(+) = (1S,2R)-1-C-(indol-3-yl)glycerol 3-phosphate + CO2 + H2O [RHEA:23476]
Step 5 of 5: tryptophan synthase (EC 4.2.1.20). Genes: trpA (A6A40_11715, A0A160JHL5), trpB (A6A40_11720, A0A168Y9Q3)
  (1S,2R)-1-C-(indol-3-yl)glycerol 3-phosphate + L-serine = D-glyceraldehyde 3-phosphate + L-tryptophan + H2O [RHEA:10532]

Pathway: L-tryptophan biosynthesis (amino-acid biosynthesis) in Azospirillum humicireducens.
